AGORA2 Microbacterium oleivorans NBRC 103075: Pentose and glucuronate interconversions
Organism: Microbacterium oleivorans NBRC 103075
8 reactions and 12 genes.
Reactions are grouped by the subsystem they have in other AGORA2 strains.

1. 2,5-dioxopentanoate:NADP+ 5-oxidoreductase, EC 1.2.1.3, 1.2.1.26
   2,5-Dioxopentanoate + H2O + NADP+ <-> 2-Oxoglutarate + 2 H+ + NADPH  (cytoplasm)
   Genes: g.241914.CDS.235

2. L-arabinitol:NADP oxidoreductase, EC 1.1.1.21
   L-arabinitol + NADP+ <-> L-arabinose + H+ + NADPH  (cytoplasm)
   Genes: g.241914.CDS.1574 or g.241914.CDS.1216

3. L-arabinose isomerase, EC 5.3.1.4
   L-arabinose <-> L-Ribulose  (cytoplasm)
   Genes: g.241914.CDS.491 or g.241914.CDS.2097

4. ATP:D-ribulose-5-phosphate 1-phosphotransferase, EC 2.7.1.19
   ATP + D-ribulose 5-phosphate(2-) <-> ADP + H+ + D-Ribulose 1,5-bisphosphate  (cytoplasm)
   Genes: g.241914.CDS.995

5. L-ribulose-phosphate 4-epimerase, EC 5.1.3.4
   L-Ribulose 5-phosphate <-> D-xylulose 5-phosphate(2-)  (cytoplasm)
   Genes: g.241914.CDS.325 or g.241914.CDS.2699

6. Rhamnulokinase, EC 2.7.1.5
   ATP + L-xylulose <-> ADP + H+ + L-Xylulose 1-phosphate  (cytoplasm)
   Genes: g.241914.CDS.456

7. UDPglucoseNAD+ oxidoreductase, EC 1.1.1.22
   H2O + 2 NAD+ + UDPglucose <-> 3 H+ + 2 NADH + UDP-D-glucuronate  (cytoplasm)
   Genes: g.241914.CDS.817

8. xylose isomerase, EC 5.3.1.5
   aldehydo-D-xylose <-> D-xylulose  (cytoplasm)
   Genes: g.241914.CDS.1470 or g.241914.CDS.959